MapMan bin: Nutrient uptake > metal homeostasis > iron > regulation > bHLH-Ib-class iron/copper homeostasis regulator
Species: Petunia axillaris
Database: MapMan bin assignment (PLAZA 5.0)
Identifier: 25.4.2.1.6
Parent bin: Nutrient uptake > metal homeostasis > iron > regulation

Genes assigned to this bin (3):
- Peaxi162Scf00772g00048
- Peaxi162Scf00772g00049
- Peaxi162Scf00772g00076
